EMBL GEMs Rhodopirellula islandica K833: Nitrogen metabolism
Organism: Rhodopirellula islandica K833
12 reactions and 8 genes.
The model file names no subsystems; reactions are grouped by the subsystem or pathway that their identifiers have in BiGG, VMH, KEGG or MetaCyc, so a group may be only a fragment of its pathway.

1. Agmatine deaminase (AGMDA), EC 3.5.3.12
   Agmatine + H2O -> H+ + Ammonium + N-Carbamoylputrescine  (cytosol)
   Genes: WP_083435042.1

2. N-carbamoylputrescine amidohydrolase (CBPAH)
   2 H+ + 2 H2O + N-Carbamoylputrescine -> Bicarbonate + Ammonium + Putrescine  (cytosol)
   Genes: WP_047812843.1

3. Allantoinase (ALLTN), EC 3.5.2.5
   Allantoin + H2O -> Allantoate + H+  (cytosol)
   Genes: WP_047814615.1

4. GLYCL 2 (GLYCL_2), EC 2.1.2.10
   CO2 + 5,10-Methylenetetrahydrofolate + Nicotinamide adenine dinucleotide - reduced + Ammonium -> Glycine + Nicotinamide adenine dinucleotide + 5,6,7,8-Tetrahydrofolate  (cytosol)
   Genes: WP_047814229.1

5. Carboxylic acid dissociation (H2CO3D)
   CO2 + H2O <-> Carbonic acid  (cytosol)
   Genes: WP_047812709.1

6. Nitrate reductase (Ubiquinol-8) (NO3R1bpp)
   Ubiquinol-8 [cytosol] + Nitrate [periplasm] -> Ubiquinone-8 [cytosol] + H2O [periplasm] + Nitrite [periplasm]

7. Nitrite Reductase (Ubiquinole-8, periplasm) (NTRIR3pp)
   3 Ubiquinol-8 [cytosol] + 2 H+ [periplasm] + Nitrite [periplasm] -> 3 Ubiquinone-8 [cytosol] + 2 H2O [periplasm] + Ammonium [periplasm]

8. Nitrite reductase (cytochrome) periplasmic (NTRIRfcpp)
   8 H+ + Nitrite + 6 Periplasmic cytochromes c type - reduced -> 2 H2O + Ammonium + 6 Periplasmic cytochromes c type oxidized  (periplasm)
   Genes: WP_047812591.1

9. Nitric oxide dioxygenase (NODOx), EC 1.14.12.17
   Nicotinamide adenine dinucleotide - reduced + 2 Nitric oxide + 2 O2 -> H+ + Nicotinamide adenine dinucleotide + 2 Nitrate  (cytosol)
   Genes: WP_047815976.1

10. Nitric oxide dioxygenase (NODOy), EC 1.14.12.17
   Nicotinamide adenine dinucleotide phosphate - reduced + 2 Nitric oxide + 2 O2 -> H+ + Nicotinamide adenine dinucleotide phosphate + 2 Nitrate  (cytosol)
   Genes: WP_047815976.1

11. Ferredoxin-Nitrite Reductase (NOR_syn), EC 1.7.7.1
   8 H+ + Nitrite + 6 Reduced ferredoxin -> 2 H2O + Ammonium + 6 Oxidized ferredoxin  (cytosol)
   Genes: WP_047815206.1

12. Ureidoglycolate hydrolase (UGLYCH), EC 3.5.3.19
   2 H+ + H2O + (-)-Ureidoglycolate -> CO2 + Glyoxylate + 2 Ammonium  (cytosol)